A KEGG organism pathway
Organism: Agromyces protaetiae (Prokaryotes > Bacteria > Actinomycetota > Agromyces)
Genes are placed on KEGG's reference pathway by orthology. The organism may not use every step.
Only part of this genome's gene assignments is listed here.

Reactions:
  L-Aspartate => 4-Phospho-L-aspartate. ATP + L-Aspartate <=> ADP + 4-Phospho-L-aspartate (R00480, EC 2.7.2.4). Catalysed by aspartate kinase: ET445_16775.
  Sulfate => Adenylyl sulfate. ATP + Sulfate <=> Diphosphate + Adenylyl sulfate (R00529, EC 2.7.7.4). Catalysed by sulfate adenylyltransferase subunit 1: ET445_04525; sulfate adenylyltransferase subunit 2: cysD (ET445_04530).
  Pyruvate + L-Aspartate 4-semialdehyde => (2S,4S)-4-Hydroxy-2,3,4,5-tetrahydrodipicolinate. L-Aspartate 4-semialdehyde + Pyruvate <=> (2S,4S)-4-Hydroxy-2,3,4,5-tetrahydrodipicolinate + H2O (R10147, EC 4.3.3.7). Catalysed by 4-hydroxy-tetrahydrodipicolinate synthase: dapA (ET445_14330).
  (2S,4S)-4-Hydroxy-2,3,4,5-tetrahydrodipicolinate => 2,3,4,5-Tetrahydrodipicolinate. 2,3,4,5-Tetrahydrodipicolinate + NAD+ + H2O <=> (2S,4S)-4-Hydroxy-2,3,4,5-tetrahydrodipicolinate + NADH + H+ (R04198, EC 1.17.1.8). Catalysed by 4-hydroxy-tetrahydrodipicolinate reductase: ET445_14375.
  (2S,4S)-4-Hydroxy-2,3,4,5-tetrahydrodipicolinate => 2,3,4,5-Tetrahydrodipicolinate. 2,3,4,5-Tetrahydrodipicolinate + NADP+ + H2O <=> (2S,4S)-4-Hydroxy-2,3,4,5-tetrahydrodipicolinate + NADPH + H+ (R04199, EC 1.17.1.8). Catalysed by 4-hydroxy-tetrahydrodipicolinate reductase: ET445_14375.

Other genes on the map:
  ET445_16770: aspartate-semialdehyde dehydrogenase [K00133; EC 1.2.1.11]

Name of this pathway: Monobactam biosynthesis - Agromyces protaetiae
KEGG pathway agf00261
Class: Metabolism > Biosynthesis of other secondary metabolites

Monobactams are beta-lactam antibiotics containing a monocyclic beta-lactam nucleus, which is structurally different from penicillin and cephalosporin core structures with another fused ring. This diagram shows biosynthesis of nocardicin A, a naturally occurring monobactam, via the pentapeptide formed by condensation of L-4-hydroxyphenylglycine (L-pHPG), L-arginine and L-serine. Other naturally occurring monobactams are also shown but the biosynthetic pathway is not yet fully characterized. Sulfazecin and other 3-aminomonobactamic acid derivatives are derived from serine or threonine, and tabtoxinine-beta-lactam is a phytotoxin. Aztreonam, a synthetic monobactam originally isolated as SQ 26,180 from Chromobacterium violaceum, is the first clinically used monobactam.
